Gut microbiome atlas model msp_1280: Butanoate metabolism
Organism: Elusimicrobia bacterium UBA1436 (metagenomic species pangenome msp_1280)
5 reactions.
The model file names no subsystems; reactions are grouped by the subsystem or pathway that their identifiers have in BiGG, VMH, KEGG or MetaCyc, so a group may be only a fragment of its pathway.

- NAD + CoA + Butanal -> NADH + H+ + Butyryl-CoA in the cytosol. butyraldehyde:NAD+ oxidoreductase (CoA-acetylating) (EC 1.2.1.10, 1.2.1.57), no gene assigned.
- Phosphate + H+ + Butyryl-CoA <-> CoA + Butanoylphosphate in the cytosol. Butanoyl-CoA:orthophosphate butanoyltransferase (EC 2.3.1.19), no gene assigned.
- ADP + Butanoylphosphate -> ATP + H+ + Butyrate in the cytosol. ATP:butyrate 1-phosphotransferase (EC 2.7.2.7), no gene assigned.
- H2O + Glutaconyl-1-CoA <-> 2-Hydroxyglutaryl-CoA in the cytosol. rxn02768 (EC 4.2.1.-), no gene assigned.
- Acetyl-CoA + 2-Hydroxyglutarate <-> Acetate + 2-Hydroxyglutaryl-CoA in the cytosol. (E)-Glutaconate CoA-transferase (EC 2.8.3.12), no gene assigned.